Anaplerotic Reactions in Krasilnikoviella flava DSM 21481
Subsystem of EMBL GEMs Krasilnikoviella flava DSM 21481, a genome-scale metabolic model of Krasilnikoviella flava DSM 21481. It holds 7 reactions and 7 genes.
The model file names no subsystems; reactions are grouped by the subsystem or pathway that their identifiers have in BiGG, VMH, KEGG or MetaCyc, so a group may be only a fragment of its pathway.

1. Isocitrate lyase (ICL), EC 4.1.3.1
   Isocitrate → Glyoxylate + Succinate  (cytosol)
   Genes: WP_079572926.1

2. Malate synthase (MALS), EC 2.3.3.9
   Acetyl-CoA + Glyoxylate + H2O → CoA + H+ + L-Malate  (cytosol)
   Genes: WP_079574556.1

3. Malic enzyme (NADP) (ME2), EC 1.1.1.40
   L-Malate + NADP+ → CO2 + NADPH + Pyruvate  (cytosol)
   Genes: WP_079574535.1

4. Inorganic diphosphatase (PPA), EC 3.6.1.1
   H2O + Diphosphate → H+ + 2 Phosphate  (cytosol)
   Genes: WP_079570841.1 or WP_079573403.1

5. Inorganic triphosphatase (PPA2), EC 3.6.1.25
   H2O + Inorganic triphosphate → H+ + Phosphate + Diphosphate  (cytosol)
   Genes: WP_079573403.1

6. Phosphoenolpyruvate carboxylase (PPC), EC 4.1.1.31
   CO2 + H2O + Phosphoenolpyruvate → H+ + Oxaloacetate + Phosphate  (cytosol)
   Genes: WP_079574361.1

7. Phosphoenolpyruvate carboxykinase (PPCK), EC 4.1.1.49
   ATP + Oxaloacetate → ADP + CO2 + Phosphoenolpyruvate  (cytosol)
   Genes: WP_079572100.1